Organism: Nothoprocta ornata. Proteins placed by automatic annotation (unreviewed entries).

Sub-pathway: AMP from adenosine
Step 1 of 1: adenosine kinase (EC 2.7.1.20). Genes: Adk (NOTORN_R06473, A0A7K7AJP8)
  adenosine + ATP = AMP + ADP + H(+) [RHEA:20824]

Pathway: AMP biosynthesis via salvage pathway (purine metabolism) in Nothoprocta ornata.
